A KEGG organism pathway
Organism: Dechloromonas denitrificans (Prokaryotes > Bacteria > Betaproteobacteria > Dechloromonas)
Genes are placed on KEGG's reference pathway by orthology. The organism may not use every step.

## Genes
* recJ (KI615_07130): single-stranded-DNA-specific exonuclease RecJ [K07462; EC 3.1.-.-]
* ssb (KI615_18785): single-stranded DNA-binding protein [K03111]
* recO (KI615_11725): DNA repair protein RecO [K03584]
* recR (KI615_17885): recombination mediator RecR [K06187]
* recA (KI615_21485): recombinase RecA [K03553]
* polA (KI615_00770): DNA polymerase I [K02335; EC 2.7.7.7]
* ruvA (KI615_21065): Holliday junction branch migration protein RuvA [K03550]
* ruvB (KI615_21055): Holliday junction branch migration DNA helicase RuvB [K03551; EC 5.6.2.4]
* ruvC (KI615_21070): crossover junction endodeoxyribonuclease RuvC [K01159; EC 3.1.21.10]
* recG (KI615_02085): ATP-dependent DNA helicase RecG [K03655; EC 5.6.2.4]
* dnaE (KI615_18380): DNA polymerase III subunit alpha [K02337; EC 2.7.7.7]
* KI615_00010: DNA polymerase III subunit beta [K02338; EC 2.7.7.7]
* dnaX (KI615_17895): DNA polymerase III subunit gamma/tau [K02343; EC 2.7.7.7]
* KI615_18480: DNA polymerase III subunit delta [K02340; EC 2.7.7.7]
* holB (KI615_12120): DNA polymerase III subunit delta' [K02341; EC 2.7.7.7]
* dnaQ (KI615_09535): DNA polymerase III subunit epsilon [K02342; EC 2.7.7.7]
* KI615_09705: DNA polymerase III subunit epsilon [K02342; EC 2.7.7.7]
* KI615_10425: 3'-5' exoribonuclease [K02342; EC 2.7.7.7]
* KI615_15675: DNA polymerase III subunit chi [K02339; EC 2.7.7.7]
* KI615_00205: primosomal protein N' [K04066; EC 5.6.2.4]
* priB (KI615_13235): primosomal replication protein N [K02686]

The pathway described above: Homologous recombination - Dechloromonas denitrificans
KEGG pathway dden03440
Class: Genetic Information Processing > Replication and repair

Homologous recombination (HR) is essential for the accurate repair of DNA double-strand breaks (DSBs), potentially lethal lesions. HR takes place in the late S-G2 phase of the cell cycle and involves the generation of a single-stranded region of DNA, followed by strand invasion, formation of a Holliday junction, DNA synthesis using the intact strand as a template, branch migration and resolution. It is investigated that RecA/Rad51 family proteins play a central role. The breast cancer susceptibility protein Brca2 and the RecQ helicase BLM (Bloom syndrome mutated) are tumor suppressors that maintain genome integrity, at least in part, through HR.
